Central Metabolism in Streptomyces noursei ATCC 11455
Subsystem of EMBL GEMs Streptomyces noursei ATCC 11455, a genome-scale metabolic model of Streptomyces noursei ATCC 11455. It holds 7 reactions and 13 genes.
The model file names no subsystems; reactions are grouped by the subsystem or pathway that their identifiers have in BiGG, VMH, KEGG or MetaCyc, so a group may be only a fragment of its pathway.

reaction | equation | compartment | EC | gene rule | PMID
G3PD: Glycerol-3-phosphate dehydrogenase (FAD) | FAD + Glycerol 3-phosphate → Dihydroxyacetone phosphate + FADH2 | cytosol | 1.1.99.5 | WP_067353518.1 | -
GHBDHy: Gamma-hydroxybutyrate dehydrogenase (NADPH) | H+ + NADPH + Succinic semialdehyde ⇌ Gamma-hydroxybutyrate + NADP+ | cytosol | 1.1.1.-, 1.1.1. | WP_067351954.1 | -
IBTMr: Isobutyryl-CoA mutase | Butanoyl-CoA ⇌ Isobutyryl-CoA | cytosol | 5.4.99.13 | WP_052286768.1 and WP_067347580.1 | -
INS2D: Inositol 2-dehydrogenase | Myo-Inositol + NAD+ → H+ + NADH + 2-Inosose | cytosol | 1.1.1.18 | WP_067351352.1 or WP_079143161.1 or WP_079143545.1 | -
OCOAT1: 3-oxoacid CoA-transferase (Succinyl-CoA: acetoacetate) | Acetoacetate + Succinyl-CoA → Acetoacetyl-CoA + Succinate | cytosol | 2.8.3.5 | WP_067356382.1 and WP_067356384.1 | -
FRD2rpp: Fumarate reductase / succinate dehydrogenase (irreversible) (periplasmic, membrane potential dissipating) | Menaquinone 8 [cytosol] + Succinate [cytosol] + 2 H+ [periplasm] → Fumarate [cytosol] + 2 H+ [cytosol] + Menaquinol 8 [cytosol] | several | - | WP_067352673.1 and WP_067352676.1 and WP_079142946.1 | -
PPDK: Pyruvate,phosphate dikinase. | ATP + Phosphate + Pyruvate → AMP + H+ + Phosphoenolpyruvate + Diphosphate | cytosol | 2.7.9.1 | WP_079142895.1 | -